Murein Biosynthesis in Microcystis aeruginosa NIES 843
Subsystem of EMBL GEMs Microcystis aeruginosa NIES 843, a genome-scale metabolic model of Microcystis aeruginosa NIES 843. It holds 11 reactions and 3 genes.
The model file names no subsystems; reactions are grouped by the subsystem or pathway that their identifiers have in BiGG, VMH, KEGG or MetaCyc, so a group may be only a fragment of its pathway.

1. Murein D,D-carboxypeptidase (murein5p3p) (periplasm) (MDDCP5pp), EC 3.4.16.4
   H2O + Two linked disacharide pentapeptide and tripeptide murein units (uncrosslinked, middle of chain) → D-Alanine + Two linked disacharide tetrapeptide and tripeptide murein units (uncrosslinked, middle of chain)  (periplasm)
   Genes: WP_012267188.1

2. Murein polymerizing transglycosylase (MPTG)
   2 Undecaprenyl-diphospho-N-acetylmuramoyl-(N-acetylglucosamine)-L-ala-D-glu-meso-2,6-diaminopimeloyl-D-ala-D-ala [cytosol] → 2 H+ [cytosol] + 2 Undecaprenyl diphosphate [cytosol] + Two linked disacharide pentapeptide murein units (uncrosslinked, middle of chain) [periplasm]
   Genes: WP_012264775.1

3. Murein crosslinking transpeptidase 1A:(A2pm->D-ala) (periplasm) (MCTP1App)
   Two linked disacharide pentapeptide murein units (uncrosslinked, middle of chain) → D-Alanine + Two disacharide linked murein units, pentapeptide crosslinked tetrapeptide (A2pm->D-ala) (middle of chain)  (periplasm)
   Genes: WP_012265348.1

4. Murein D,D-carboxypeptidase (murein5px4p) (periplasm) (MDDCP1pp), EC 3.4.16.4
   H2O + Two disacharide linked murein units, pentapeptide crosslinked tetrapeptide (A2pm->D-ala) (middle of chain) → D-Alanine + Two disacharide linked murein units, tetrapeptide corsslinked tetrapeptide (A2pm->D-ala) (middle of chain)  (periplasm)
   Genes: WP_012267188.1

5. Murein crosslinking transpeptidase 1B:(A2pm->A2pm) (periplasm) (MCTP1Bpp)
   Two linked disacharide pentapeptide murein units (uncrosslinked, middle of chain) → D-Alanyl-D-alanine + Two disacharide linked murein units, pentapeptide corsslinked tripeptide (A2pm->A2pm) (middle of chain)  (periplasm)
   Genes: WP_012265348.1

6. Murein L,D-carboxypeptidase (murein5px3p) (periplasm) (MLDCP3App), EC 3.4.17.13
   H2O + Two disacharide linked murein units, pentapeptide corsslinked tripeptide (A2pm->A2pm) (middle of chain) → D-Alanyl-D-alanine + Two disacharide linked murein units, tripeptide crosslinked tripeptide (A2pm->A2pm) (middle of chain)  (periplasm)

7. Murein D,D-carboxypeptidase (murein5p5p) (periplasm) (MDDCP3pp), EC 3.4.16.4
   H2O + Two linked disacharide pentapeptide murein units (uncrosslinked, middle of chain) → D-Alanine + Two linked disacharide pentapeptide and tetrapeptide murein units (uncrosslinked, middle of chain)  (periplasm)
   Genes: WP_012267188.1

8. Murein D,D-carboxypeptidase (murein5p4p) (periplasm) (MDDCP4pp), EC 3.4.16.4
   H2O + Two linked disacharide pentapeptide and tetrapeptide murein units (uncrosslinked, middle of chain) → D-Alanine + Two linked disacharide tetrapeptide murein units (uncrosslinked, middle of chain)  (periplasm)
   Genes: WP_012267188.1

9. Murein polymerizing transglycosylase 2 (three linked units) (MPTG2)
   Undecaprenyl-diphospho-N-acetylmuramoyl-(N-acetylglucosamine)-L-ala-D-glu-meso-2,6-diaminopimeloyl-D-ala-D-ala [cytosol] + Two linked disacharide pentapeptide murein units (uncrosslinked, middle of chain) [periplasm] → H+ [cytosol] + Undecaprenyl diphosphate [cytosol] + Three linked disacharide pentapeptide murein units (uncrosslinked, middle of chain) [periplasm]

10. Murein crosslinking transpeptidase 1A:(A2pm->D-ala) (periplasm) (MCTP2App)
   Three linked disacharide pentapeptide murein units (uncrosslinked, middle of chain) → 2 D-Alanine + Three disacharide linked murein units (pentapeptide crosslinked tetrapeptide (A2pm->D-ala) tetrapeptide corsslinked tetrapeptide (A2pm->D-ala)) (middle of chain)  (periplasm)
   Genes: WP_012265348.1

11. Murein D,D-carboxypeptidase (murein5px4px4p) (periplasm) (MDDCP2pp), EC 3.4.16.4
   H2O + Three disacharide linked murein units (pentapeptide crosslinked tetrapeptide (A2pm->D-ala) tetrapeptide corsslinked tetrapeptide (A2pm->D-ala)) (middle of chain) → D-Alanine + Three disacharide linked murein units (tetrapeptide crosslinked tetrapeptide (A2pm->D-ala) & tetrapeptide corsslinked tetrapeptide (A2pm->D-ala)) (middle of chain)  (periplasm)
   Genes: WP_012267188.1

Genes: WP_012265348.1, WP_012267188.1, WP_012264775.1